# Secondary metabolism > terpenoids > methylerythritol phosphate (MEP) pathway > 4-hydroxy-3-methylbut-2-enyl diphosphate reductase

Organism: Punica granatum
Source: MapMan bin assignment (PLAZA 5.0)

Genes assigned to this bin (1):
- PGR042G2159

Identifier: 9.1.2.8
Parent bin: Secondary metabolism > terpenoids > methylerythritol phosphate (MEP) pathway
